L-homocysteine biosynthesis in Tripterygium wilfordii

Class: Amino-acid biosynthesis. Proteins placed by automatic annotation (unreviewed entries).

Sub-pathway: L-homocysteine from S-adenosyl-L-homocysteine
Step 1 of 1: adenosylhomocysteinase (EC 3.13.2.1). Genes: HS088_TW18G00489 (A0A7J7CCA2), HS088_TW17G00708 (A0A7J7CGL1), HS088_TW01G00434 (A0A7J7E1U5), HS088_TW01G00436 (A0A7J7E1W0)
  S-adenosyl-L-homocysteine + H2O = L-homocysteine + adenosine [RHEA:21708]
